A KEGG organism pathway
Organism: Oecophyllibacter saccharovorans (Prokaryotes > Bacteria > Alphaproteobacteria > Oecophyllibacter)
Genes are placed on KEGG's reference pathway by orthology. The organism may not use every step.
Only part of this genome's gene assignments is listed here.

## Reaction sequence 1 (genes listed for only part of it)
1. Pyruvate => (S)-2-Acetolactate. (S)-2-Acetolactate + CO2 <=> 2 Pyruvate (R00226, EC 2.2.1.6). Catalysed by acetolactate synthase I/II/III large subunit: alsS (E3E11_00905).
2. (S)-2-Acetolactate <=> 3-Hydroxy-3-methyl-2-oxobutanoic acid (R05071, EC 1.1.1.86). Catalysed by ketol-acid reductoisomerase: ilvC (E3E11_04105).
3. 3-Hydroxy-3-methyl-2-oxobutanoic acid <=> (R)-2,3-Dihydroxy-3-methylbutanoate. (R)-2,3-Dihydroxy-3-methylbutanoate + NADP+ <=> 3-Hydroxy-3-methyl-2-oxobutanoic acid + NADPH + H+ (R04440, EC 1.1.1.86). Catalysed by ketol-acid reductoisomerase: ilvC.
  Alternative to steps 2-3: (S)-2-Acetolactate => (R)-2,3-Dihydroxy-3-methylbutanoate. (R)-2,3-Dihydroxy-3-methylbutanoate + NADP+ <=> (S)-2-Acetolactate + NADPH + H+ (R04439, EC 1.1.1.86). Catalysed by ketol-acid reductoisomerase: ilvC.
4. (R)-2,3-Dihydroxy-3-methylbutanoate => 3-Methyl-2-oxobutanoic acid. Reaction R04441.
5. 3-Methyl-2-oxobutanoic acid => L-Valine. L-Valine + 2-Oxoglutarate <=> 3-Methyl-2-oxobutanoic acid + L-Glutamate (R01214, EC 2.6.1.42). Catalysed by branched-chain amino acid aminotransferase: E3E11_02905, E3E11_05415.
6. New starting compound: 2-Oxobutanoate => (S)-2-Aceto-2-hydroxybutanoate. Pyruvate + 2-Oxobutanoate <=> (S)-2-Aceto-2-hydroxybutanoate + CO2 (R08648, EC 2.2.1.6). Catalysed by acetolactate synthase I/II/III large subunit: alsS.
7. (S)-2-Aceto-2-hydroxybutanoate <=> (R)-3-Hydroxy-3-methyl-2-oxopentanoate (R05069, EC 1.1.1.86). Catalysed by ketol-acid reductoisomerase: ilvC.
8. (R)-3-Hydroxy-3-methyl-2-oxopentanoate <=> (R)-2,3-Dihydroxy-3-methylpentanoate. (R)-2,3-Dihydroxy-3-methylpentanoate + NADP+ <=> (R)-3-Hydroxy-3-methyl-2-oxopentanoate + NADPH + H+ (R05068, EC 1.1.1.86). Catalysed by ketol-acid reductoisomerase: ilvC.
9. (R)-2,3-Dihydroxy-3-methylpentanoate => (S)-3-Methyl-2-oxopentanoic acid. Reaction R05070.
10. (S)-3-Methyl-2-oxopentanoic acid => L-Isoleucine. L-Isoleucine + 2-Oxoglutarate <=> (S)-3-Methyl-2-oxopentanoic acid + L-Glutamate (R02199, EC 2.6.1.42). Catalysed by branched-chain amino acid aminotransferase: E3E11_02905, E3E11_05415.

## Further reactions
  L-Leucine <=> 4-Methyl-2-oxopentanoate. L-Leucine + 2-Oxoglutarate <=> 4-Methyl-2-oxopentanoate + L-Glutamate (R01090, EC 2.6.1.42). Catalysed by branched-chain amino acid aminotransferase: E3E11_02905, E3E11_05415.

Name of this pathway: Valine, leucine and isoleucine biosynthesis - Oecophyllibacter saccharovorans
KEGG pathway neh00290
Class: Metabolism > Amino acid metabolism
